Oxidative Phosphorylation in Pseudoxanthomonas suwonensis J1
Subsystem of EMBL GEMs Pseudoxanthomonas suwonensis J1, a genome-scale metabolic model of Pseudoxanthomonas suwonensis J1. It holds 16 reactions and 33 genes.
The model file names no subsystems; reactions are grouped by the subsystem or pathway that their identifiers have in BiGG, VMH, KEGG or MetaCyc, so a group may be only a fragment of its pathway.

reaction | equation | compartment | EC | gene rule | PMID
ATPS4rpp: ATP synthase (four protons for one ATP) (periplasm) | ADP [cytosol] + Phosphate [cytosol] + 4 H+ [periplasm] → ATP [cytosol] + 3 H+ [cytosol] + H2O [cytosol] | several | 3.6.3.14 | WP_052631254.1 and WP_052631255.1 and WP_052631256.1 and WP_052631257.1 and WP_052631258.1 and WP_052631259.1 and WP_052631260.1 and WP_052631261.1 | -
CYTBO3: Cytochrome oxidase bo3 (ubiquinol-8: 2.5 protons) | 2.5 H+ [cytosol] + 0.5 O2 [cytosol] + Ubiquinol-8 [cytosol] → H2O [cytosol] + Ubiquinone-8 [cytosol] + 2.5 H+ [extracellular space] | several | - | WP_052629564.1 and WP_052629565.1 and WP_052629566.1 and WP_052629567.1 | -
CYTBO3_4pp: Cytochrome oxidase bo3 (ubiquinol-8: 4 protons) (periplasm) | 4 H+ [cytosol] + 0.5 O2 [cytosol] + Ubiquinol-8 [cytosol] → H2O [cytosol] + Ubiquinone-8 [cytosol] + 4 H+ [periplasm] | several | - | WP_052629564.1 and WP_052629565.1 and WP_052629566.1 and WP_052629567.1 | -
GLCDpp: Glucose dehydrogenase (ubiquinone-8 as acceptor) (periplasm) | Ubiquinone-8 [cytosol] + D-Glucose [periplasm] + H2O [periplasm] → Ubiquinol-8 [cytosol] + D-Gluconate [periplasm] + H+ [periplasm] | several | - | WP_082112775.1 | -
L_LACD2: L-Lactate dehydrogenase (ubiquinone) | L-Lactate + Ubiquinone-8 → Pyruvate + Ubiquinol-8 | cytosol | 1.1.2.3 | WP_052630988.1 | -
L_LACD3: L-Lactate dehydrogenase (menaquinone) | L-Lactate + Menaquinone 8 → Menaquinol 8 + Pyruvate | cytosol | 1.1.2.3 | WP_052630988.1 | -
NADH10: NADH dehydrogenase (menaquinone-8 & 0 protons) | H+ + Menaquinone 8 + NADH → Menaquinol 8 + NAD+ | cytosol | - | WP_052630113.1 or WP_052631932.1 | -
NADH5: NADH dehydrogenase (ubiquinone-8 ) | H+ + NADH + Ubiquinone-8 → NAD+ + Ubiquinol-8 | cytosol | - | WP_052631932.1 | -
NADH9: NADH dehydrogenase (demethylmenaquinone-8 & 0 protons) | 2-Demethylmenaquinone 8 + H+ + NADH → 2-Demethylmenaquinol 8 + NAD+ | cytosol | - | WP_052631932.1 | -
NADPHQR2: NADPH Quinone Reductase (Ubiquinone-8) | H+ + NADPH + Ubiquinone-8 → NADP+ + Ubiquinol-8 | cytosol | - | WP_052630475.1 | -
NADPHQR3: NADPH Quinone Reductase (Menaquinone-8) | H+ + Menaquinone 8 + NADPH → Menaquinol 8 + NADP+ | cytosol | - | WP_052630113.1 | -
NADTRHD: NAD transhydrogenase | NAD+ + NADPH → NADH + NADP+ | cytosol | 1.6.1.3 | WP_052630609.1 and WP_052630611.1 and WP_052630619.1 | -
QRr | H+ + NADPH + Ubiquinone → NADP+ + Ubiquinol | cytosol | - | WP_052630475.1 | -
TRDR: Thioredoxin reductase (NADPH) | H+ + NADPH + Oxidized thioredoxin → NADP+ + Reduced thioredoxin | cytosol | 1.8.1.9 | WP_052630399.1 or WP_052630641.1 or WP_052633652.1 or WP_052633821.1 or WP_052633945.1 or (WP_052630399.1 and WP_052633652.1) or (WP_052631924.1 and WP_052633652.1) | -
CYO1b | 0.5 O2 + 2 Ferrocytochrome c C42H53FeN8O6S2 → H2O + 2 Ferricytochrome c | cytosol | - | WP_052631427.1 and WP_052631429.1 and WP_052631431.1 and WP_052631433.1 | -
CYO1_KT: CYO1 KT | 2 H+ [cytosol] + Ubiquinol-8 [cytosol] + 2 Ferricytochrome c [cytosol] → Ubiquinone-8 [cytosol] + 2 H+ [periplasm] + 2 Ferrocytochrome c C42H53FeN8O6S2 [cytosol] | several | - | WP_052632849.1 and WP_052632851.1 and WP_052632852.1 | -

Genes: WP_052631254.1, WP_052631255.1, WP_052631256.1, WP_052631257.1, WP_052631258.1, WP_052631259.1, WP_052631260.1, WP_052631261.1, WP_052631427.1, WP_052631429.1, WP_052631431.1, WP_052631433.1, WP_052632849.1, WP_052632851.1, WP_052632852.1, WP_052629564.1, WP_052629565.1, WP_052629566.1, WP_052629567.1, WP_082112775.1, WP_052630988.1, WP_052630113.1, WP_052631932.1, WP_052630475.1, WP_052630609.1, WP_052630611.1, WP_052630619.1, WP_052630399.1, WP_052630641.1, WP_052633652.1, WP_052633821.1, WP_052633945.1, WP_052631924.1